# Cell cycle organisation > organelle division > mitochondrion and peroxisome division > PEX11-repression factor (FHA3)

Organism: Elaeis guineensis
Source: MapMan bin assignment (PLAZA 5.0)

Genes assigned to this bin (2):
- p5.00_sc00007_p0245
- p5.00_sc09904_p0001

Identifier: 13.6.2.6
Parent bin: Cell cycle organisation > organelle division > mitochondrion and peroxisome division
